LOC106340425 targets (part 2 of 2)
Brassica oleracea, PlantRegMap

Genes with the motif in their promoter, continued:
LOC106318631, LOC106318650, LOC106318677, LOC106318681, LOC106318720, LOC106318731, LOC106318757, LOC106318762, LOC106318780, LOC106318791, LOC106318831, LOC106318833, LOC106318865, LOC106318880, LOC106318924, LOC106318928, LOC106318931, LOC106318932, LOC106318954, LOC106318955, LOC106318979, LOC106318994, LOC106318999, LOC106319001, LOC106319024,
LOC106319034, LOC106319038, LOC106319043, LOC106319051, LOC106319054, LOC106319071, LOC106319096, LOC106319157, LOC106319210, LOC106319229, LOC106319248, LOC106319261, LOC106319264, LOC106319266, LOC106319281, LOC106319298, LOC106319311, LOC106319312, LOC106319316, LOC106319333, LOC106319358, LOC106319400, LOC106319405, LOC106319443, LOC106319461,
LOC106319464, LOC106319485, LOC106319492, LOC106319513, LOC106319515, LOC106319517, LOC106319527, LOC106319538, LOC106319564, LOC106319610, LOC106319618, LOC106319674, LOC106319683, LOC106319729, LOC106319734, LOC106319770, LOC106319794, LOC106319795, LOC106319819, LOC106319867, LOC106319869, LOC106319883, LOC106320021, LOC106320037, LOC106320108,
LOC106320128, LOC106320174, LOC106320188, LOC106320214, LOC106320215, LOC106320226, LOC106320241, LOC106320247, LOC106320254, LOC106320264, LOC106320265, LOC106320299, LOC106320353, LOC106320355, LOC106320372, LOC106320378, LOC106320386, LOC106320393, LOC106320402, LOC106320417, LOC106320422, LOC106320462, LOC106320488, LOC106320497, LOC106320501,
LOC106320521, LOC106320530, LOC106320560, LOC106320572, LOC106320624, LOC106320639, LOC106320664, LOC106320705, LOC106320716, LOC106320718, LOC106320727, LOC106320731, LOC106320783, LOC106320793, LOC106320796, LOC106320834, LOC106320842, LOC106320844, LOC106320902, LOC106320910, LOC106320972, LOC106320980, LOC106321020, LOC106321053, LOC106321086,
LOC106321095, LOC106321144, LOC106321189, LOC106321192, LOC106321193, LOC106321236, LOC106321258, LOC106321272, LOC106321275, LOC106321288, LOC106321303, LOC106321333, LOC106321340, LOC106321390, LOC106321423, LOC106321432, LOC106321448, LOC106321471, LOC106321483, LOC106321528, LOC106321545, LOC106321572, LOC106321620, LOC106321630, LOC106321712,
LOC106321733, LOC106321736, LOC106321759, LOC106321793, LOC106321860, LOC106321863, LOC106321873, LOC106321875, LOC106321901, LOC106321958, LOC106322088, LOC106322115, LOC106322197, LOC106322231, LOC106322267, LOC106322442, LOC106322447, LOC106322521, LOC106322526, LOC106322555, LOC106322590, LOC106322614, LOC106322624, LOC106322632, LOC106322634,
LOC106322679, LOC106322685, LOC106322712, LOC106322753, LOC106322778, LOC106322828, LOC106322862, LOC106322887, LOC106322891, LOC106322920, LOC106322974, LOC106323074, LOC106323135, LOC106323138, LOC106323163, LOC106323164, LOC106323232, LOC106323235, LOC106323236, LOC106323259, LOC106323295, LOC106323369, LOC106323370, LOC106323403, LOC106323413,
LOC106323439, LOC106323441, LOC106323483, LOC106323496, LOC106323527, LOC106323565, LOC106323583, LOC106323688, LOC106323727, LOC106323737, LOC106323774, LOC106323776, LOC106323787, LOC106323836, LOC106323870, LOC106323912, LOC106323916, LOC106323926, LOC106323954, LOC106323955, LOC106323981, LOC106323994, LOC106324021, LOC106324054, LOC106324075,
LOC106324084, LOC106324087, LOC106324142, LOC106324149, LOC106324160, LOC106324173, LOC106324182, LOC106324191, LOC106324198, LOC106324213, LOC106324247, LOC106324251, LOC106324262, LOC106324274, LOC106324296, LOC106324333, LOC106324388, LOC106324402, LOC106324412, LOC106324452, LOC106324465, LOC106324479, LOC106324506, LOC106324548, LOC106324550,
LOC106324557, LOC106324562, LOC106324567, LOC106324570, LOC106324577, LOC106324598, LOC106324600, LOC106324640, LOC106324655, LOC106324660, LOC106324677, LOC106324690, LOC106324742, LOC106324745, LOC106324746, LOC106324752, LOC106324773, LOC106324855, LOC106324876, LOC106324884, LOC106324939, LOC106325026, LOC106325032, LOC106325037, LOC106325052,
LOC106325054, LOC106325073, LOC106325120, LOC106325121, LOC106325136, LOC106325157, LOC106325187, LOC106325221, LOC106325222, LOC106325249, LOC106325253, LOC106325270, LOC106325273, LOC106325286, LOC106325295, LOC106325309, LOC106325337, LOC106325368, LOC106325408, LOC106325414, LOC106325556, LOC106325630, LOC106325645, LOC106325651, LOC106325669,
LOC106325690, LOC106325691, LOC106325851, LOC106325872, LOC106325927, LOC106325990, LOC106326039, LOC106326152, LOC106326218, LOC106326263, LOC106326279, LOC106326301, LOC106326309, LOC106326315, LOC106326343, LOC106326350, LOC106326355, LOC106326369, LOC106326402, LOC106326426, LOC106326442, LOC106326459, LOC106326480, LOC106326532, LOC106326542,
LOC106326640, LOC106326642, LOC106326650, LOC106326668, LOC106326736, LOC106326763, LOC106326767, LOC106326768, LOC106326774, LOC106326793, LOC106326839, LOC106326848, LOC106326873, LOC106326880, LOC106326932, LOC106326943, LOC106326962, LOC106326972, LOC106327015, LOC106327025, LOC106327106, LOC106327108, LOC106327141, LOC106327144, LOC106327169,
LOC106327185, LOC106327197, LOC106327201, LOC106327224, LOC106327236, LOC106327254, LOC106327291, LOC106327295, LOC106327328, LOC106327335, LOC106327341, LOC106327351, LOC106327352, LOC106327371, LOC106327459, LOC106327465, LOC106327489, LOC106327497, LOC106327512, LOC106327519, LOC106327524, LOC106327538, LOC106327564, LOC106327658, LOC106327673,
LOC106327684, LOC106327714, LOC106327739, LOC106327761, LOC106327762, LOC106327839, LOC106327876, LOC106327889, LOC106327938, LOC106327951, LOC106327952, LOC106327995, LOC106328021, LOC106328026, LOC106328042, LOC106328050, LOC106328077, LOC106328080, LOC106328086, LOC106328097, LOC106328107, LOC106328115, LOC106328129, LOC106328135, LOC106328136,
LOC106328140, LOC106328179, LOC106328255, LOC106328265, LOC106328308, LOC106328376, LOC106328380, LOC106328402, LOC106328406, LOC106328415, LOC106328421, LOC106328438, LOC106328460, LOC106328484, LOC106328537, LOC106328593, LOC106328595, LOC106328687, LOC106328693, LOC106328718, LOC106328750, LOC106328759, LOC106328809, LOC106328841, LOC106328846,
LOC106328850, LOC106328863, LOC106328914, LOC106328927, LOC106329007, LOC106329015, LOC106329032, LOC106329068, LOC106329080, LOC106329086, LOC106329101, LOC106329115, LOC106329127, LOC106329263, LOC106329269, LOC106329285, LOC106329297, LOC106329315, LOC106329325, LOC106329329, LOC106329360, LOC106329365, LOC106329445, LOC106329451, LOC106329481,
LOC106329482, LOC106329483, LOC106329516, LOC106329518, LOC106329573, LOC106329628, LOC106329697, LOC106329715, LOC106329735, LOC106329737, LOC106329752, LOC106329787, LOC106329808, LOC106329810, LOC106329811, LOC106329827, LOC106329860, LOC106329861, LOC106329870, LOC106329910, LOC106329912, LOC106329921, LOC106329972, LOC106330038, LOC106330047,
LOC106330048, LOC106330058, LOC106330093, LOC106330162, LOC106330191, LOC106330209, LOC106330262, LOC106330290, LOC106330292, LOC106330298, LOC106330361, LOC106330447, LOC106330452, LOC106330455, LOC106330461, LOC106330462, LOC106330486, LOC106330534, LOC106330568, LOC106330590, LOC106330593, LOC106330628, LOC106330649, LOC106330681, LOC106330692,
LOC106330705, LOC106330707, LOC106330733, LOC106330747, LOC106330768, LOC106330774, LOC106330813, LOC106330836, LOC106330840, LOC106330856, LOC106330896, LOC106330920, LOC106330932, LOC106330935, LOC106330937, LOC106330946, LOC106330990, LOC106331029, LOC106331058, LOC106331082, LOC106331083, LOC106331089, LOC106331099, LOC106331142, LOC106331152,
LOC106331214, LOC106331241, LOC106331255, LOC106331259, LOC106331264, LOC106331276, LOC106331305, LOC106331324, LOC106331327, LOC106331330, LOC106331345, LOC106331379, LOC106331388, LOC106331393, LOC106331487, LOC106331490, LOC106331538, LOC106331579, LOC106331595, LOC106331596, LOC106331598, LOC106331619, LOC106331629, LOC106331677, LOC106331686,
LOC106331693, LOC106331771, LOC106331772, LOC106331782, LOC106331836, LOC106331843, LOC106331875, LOC106331900, LOC106331904, LOC106331917, LOC106331985, LOC106332043, LOC106332058, LOC106332091, LOC106332112, LOC106332119, LOC106332161, LOC106332206, LOC106332209, LOC106332218, LOC106332248, LOC106332250, LOC106332264, LOC106332278, LOC106332285,
LOC106332296, LOC106332302, LOC106332321, LOC106332328, LOC106332365, LOC106332400, LOC106332429, LOC106332433, LOC106332487, LOC106332504, LOC106332531, LOC106332545, LOC106332550, LOC106332576, LOC106332583, LOC106332646, LOC106332660, LOC106332674, LOC106332700, LOC106332755, LOC106332757, LOC106332801, LOC106332820, LOC106332835, LOC106332858,
LOC106332898, LOC106332915, LOC106332940, LOC106332951, LOC106332987, LOC106333002, LOC106333034, LOC106333057, LOC106333087, LOC106333204, LOC106333282, LOC106333337, LOC106333338, LOC106333352, LOC106333385, LOC106333392, LOC106333434, LOC106333472, LOC106333495, LOC106333517, LOC106333525, LOC106333547, LOC106333589, LOC106333594, LOC106333622,
LOC106333672, LOC106333696, LOC106333760, LOC106333787, LOC106333795, LOC106333804, LOC106333822, LOC106333862, LOC106333884, LOC106333907, LOC106333934, LOC106333940, LOC106333941, LOC106333983, LOC106334080, LOC106334090, LOC106334100, LOC106334101, LOC106334126, LOC106334138, LOC106334147, LOC106334152, LOC106334198, LOC106334214, LOC106334233,
LOC106334249, LOC106334255, LOC106334260, LOC106334264, LOC106334295, LOC106334304, LOC106334406, LOC106334445, LOC106334453, LOC106334460, LOC106334489, LOC106334491, LOC106334536, LOC106334566, LOC106334607, LOC106334624, LOC106334655, LOC106334675, LOC106334691, LOC106334697, LOC106334711, LOC106334756, LOC106334784, LOC106334798, LOC106334808,
LOC106334811, LOC106334850, LOC106334869, LOC106334910, LOC106334929, LOC106334935, LOC106334965, LOC106335008, LOC106335060, LOC106335064, LOC106335087, LOC106335114, LOC106335130, LOC106335150, LOC106335163, LOC106335164, LOC106335199, LOC106335223, LOC106335244, LOC106335297, LOC106335317, LOC106335334, LOC106335351, LOC106335383, LOC106335396,
LOC106335397, LOC106335398, LOC106335403, LOC106335423, LOC106335424, LOC106335438, LOC106335470, LOC106335471, LOC106335486, LOC106335535, LOC106335541, LOC106335552, LOC106335561, LOC106335608, LOC106335653, LOC106335775, LOC106335776, LOC106335777, LOC106335784, LOC106335785, LOC106335798, LOC106335817, LOC106335860, LOC106335865, LOC106335866,
LOC106335875, LOC106335895, LOC106335923, LOC106335932, LOC106335936, LOC106335949, LOC106335952, LOC106336004, LOC106336048, LOC106336055, LOC106336078, LOC106336129, LOC106336132, LOC106336139, LOC106336140, LOC106336218, LOC106336220, LOC106336232, LOC106336251, LOC106336266, LOC106336268, LOC106336315, LOC106336328, LOC106336352, LOC106336400,
LOC106336406, LOC106336418, LOC106336459, LOC106336462, LOC106336478, LOC106336484, LOC106336499, LOC106336504, LOC106336505, LOC106336513, LOC106336523, LOC106336547, LOC106336600, LOC106336606, LOC106336641, LOC106336655, LOC106336656, LOC106336724, LOC106336771, LOC106336776, LOC106336791, LOC106336860, LOC106336913, LOC106336967, LOC106336976,
LOC106337008, LOC106337055, LOC106337067, LOC106337111, LOC106337153, LOC106337272, LOC106337281, LOC106337284, LOC106337287, LOC106337302, LOC106337375, LOC106337445, LOC106337447, LOC106337471, LOC106337492, LOC106337504, LOC106337579, LOC106337610, LOC106337621, LOC106337638, LOC106337646, LOC106337680, LOC106337691, LOC106337701, LOC106337773,
LOC106337776, LOC106337790, LOC106337808, LOC106337810, LOC106337835, LOC106337855, LOC106337877, LOC106337883, LOC106337927, LOC106337942, LOC106337967, LOC106337979, LOC106338068, LOC106338089, LOC106338092, LOC106338103, LOC106338170, LOC106338190, LOC106338193, LOC106338227, LOC106338278, LOC106338283, LOC106338288, LOC106338314, LOC106338366,
LOC106338398, LOC106338415, LOC106338430, LOC106338470, LOC106338505, LOC106338535, LOC106338573, LOC106338595, LOC106338618, LOC106338640, LOC106338690, LOC106338706, LOC106338713, LOC106338742, LOC106338746, LOC106338758, LOC106338768, LOC106338777, LOC106338802, LOC106338846, LOC106338850, LOC106338876, LOC106338901, LOC106338915, LOC106338917,
LOC106338943, LOC106338949, LOC106338971, LOC106338975, LOC106338979, LOC106338993, LOC106338994, LOC106339005, LOC106339061, LOC106339065, LOC106339097, LOC106339145, LOC106339168, LOC106339231, LOC106339232, LOC106339233, LOC106339243, LOC106339261, LOC106339281, LOC106339283, LOC106339284, LOC106339297, LOC106339298, LOC106339337, LOC106339355,
LOC106339370, LOC106339372, LOC106339373, LOC106339381, LOC106339388, LOC106339418, LOC106339420, LOC106339427, LOC106339437, LOC106339454, LOC106339465, LOC106339474, LOC106339521, LOC106339532, LOC106339541, LOC106339544, LOC106339658, LOC106339676, LOC106339696, LOC106339737, LOC106339768, LOC106339791, LOC106339803, LOC106339812, LOC106339828,
LOC106339886, LOC106339888, LOC106339896, LOC106339954, LOC106339959, LOC106340012, LOC106340050, LOC106340068, LOC106340103, LOC106340150, LOC106340175, LOC106340183, LOC106340200, LOC106340207, LOC106340252, LOC106340304, LOC106340306, LOC106340323, LOC106340361, LOC106340363, LOC106340367, LOC106340431, LOC106340497, LOC106340655, LOC106340661,
LOC106340665, LOC106340694, LOC106340702, LOC106340703, LOC106340758, LOC106340835, LOC106340843, LOC106340852, LOC106340899, LOC106340915, LOC106340936, LOC106340959, LOC106340970, LOC106341010, LOC106341015, LOC106341096, LOC106341098, LOC106341171, LOC106341182, LOC106341186, LOC106341187, LOC106341218, LOC106341237, LOC106341245, LOC106341252,
LOC106341287, LOC106341323, LOC106341343, LOC106341344, LOC106341348, LOC106341369, LOC106341405, LOC106341451, LOC106341452, LOC106341454, LOC106341486, LOC106341543, LOC106341565, LOC106341601, LOC106341616, LOC106341691, LOC106341708, LOC106341763, LOC106341769, LOC106341773, LOC106341783, LOC106341810, LOC106341823, LOC106341844, LOC106341865,
LOC106341880, LOC106341884, LOC106341898, LOC106341899, LOC106341904, LOC106341933, LOC106341945, LOC106341983, LOC106341986, LOC106341987, LOC106341988, LOC106342015, LOC106342016, LOC106342019, LOC106342032, LOC106342068, LOC106342099, LOC106342109, LOC106342113, LOC106342151, LOC106342155, LOC106342159, LOC106342184, LOC106342199, LOC106342216,
LOC106342219, LOC106342226, LOC106342235, LOC106342236, LOC106342238, LOC106342266, LOC106342282, LOC106342323, LOC106342325, LOC106342326, LOC106342358, LOC106342359, LOC106342378, LOC106342390, LOC106342411, LOC106342413, LOC106342463, LOC106342494, LOC106342498, LOC106342509, LOC106342528, LOC106342580, LOC106342587, LOC106342594, LOC106342595,
LOC106342603, LOC106342604, LOC106342637, LOC106342648, LOC106342745, LOC106342754, LOC106342755, LOC106342761, LOC106342783, LOC106342836, LOC106342869, LOC106342884, LOC106342888, LOC106342892, LOC106342936, LOC106342944, LOC106342949, LOC106342971, LOC106343002, LOC106343003, LOC106343061, LOC106343067, LOC106343078, LOC106343097, LOC106343138,
LOC106343143, LOC106343166, LOC106343202, LOC106343252, LOC106343259, LOC106343328, LOC106343330, LOC106343464, LOC106343487, LOC106343518, LOC106343531, LOC106343537, LOC106343591, LOC106343602, LOC106343626, LOC106343641, LOC106343665, LOC106343669, LOC106343679, LOC106343698, LOC106343707, LOC106343709, LOC106343715, LOC106343725, LOC106343747,
LOC106343760, LOC106343761, LOC106343770, LOC106343837, LOC106343848, LOC106343849, LOC106343865, LOC106343911, LOC106343937, LOC106343959, LOC106343976, LOC106343978, LOC106343988, LOC106343991, LOC106344006, LOC106344008, LOC106344015, LOC106344019, LOC106344022, LOC106344031, LOC106344034, LOC106344068, LOC106344080, LOC106344139, LOC106344150,
LOC106344152, LOC106344164, LOC106344187, LOC106344203, LOC106344213, LOC106344252, LOC106344257, LOC106344272, LOC106344278, LOC106344287, LOC106344295, LOC106344382, LOC106344383, LOC106344452, LOC106344484, LOC106344561, LOC106344562, LOC106344583, LOC106344618, LOC106344654, LOC106344664, LOC106344684, LOC106344726, LOC106344734, LOC106344767,
LOC106344774, LOC106344775, LOC106344776, LOC106344803, LOC106344805, LOC106344839, LOC106344850, LOC106344858, LOC106344874, LOC106344878, LOC106344882, LOC106344913, LOC106344922, LOC106344932, LOC106344961, LOC106344962, LOC106344980, LOC106345041, LOC106345057, LOC106345072, LOC106345116, LOC106345121, orf100b, TRNAA-AGC, TRNAA-UGC,
TRNAC-GCA, TRNAD-GUC, TRNAE-CUC, TRNAE-UUC, TRNAG-CCC, TRNAG-GCC, TRNAH-GUG, TRNAK-CUU, TRNAK-UUU, TRNAM-CAU, TRNAN-GUU, TRNAQ-CUG, TRNAQ-UUG, TRNAR-ACG, TRNAS-AGA, TRNAS-CGA, TRNAS-GCU, TRNAS-UGA, TRNAT-AGU, TRNAT-UGU, TRNAV-AAC, TRNAW-CCA, TRNAY-GUA, trnQ
